Virion - Hepatitis viruses - Actinia tenebrosa (Australian red waratah sea anemone)
KEGG pathway aten03272
Organism: Actinia tenebrosa (Australian red waratah sea anemone) (Eukaryotes > Animals > other Eumetazoa > Cnidarians)
Projected from a reference pathway through KEGG orthologs, so not all of it need apply to this organism.
Class: Genetic Information Processing > Information processing in viruses

[Genes]
- 116300084: basement membrane-specific heparan sulfate proteoglycan core protein-like [K06255]
- 116291686: lysosome-associated membrane glycoprotein 1-like isoform X1 [K06528]
- 116291707: lysosome-associated membrane glycoprotein 1-like [K06528]
- 116306934: dipeptidyl peptidase 4-like isoform X1 [K01278; EC 3.4.14.5]
- 116298363: programmed cell death 6-interacting protein-like [K12200]
- 116295470: IST1 homolog isoform X1 [K19476]
- 116308066: charged multivesicular body protein 1b-like isoform X1 [K12197]
- 116292483: charged multivesicular body protein 1a-like [K12197]
- 116300389: charged multivesicular body protein 4b-like [K12194]
- 116298635: charged multivesicular body protein 7-like [K15053]
- 116297423: vacuolar protein sorting-associated protein 4B-like isoform X1 [K12196]
- 116298552: vacuolar protein sorting-associated protein 4B-like [K12196]
- 116293847: tetraspanin-9-like [K06497]
- 116302478: CD63 antigen-like [K06497]
- 116307441: CD63 antigen-like [K06497]
- 116307442: CD63 antigen-like [K06497]
- 116307443: tetraspanin-9-like [K06497]
- 116307444: tetraspanin-8-like [K06497]
- 116307445: tetraspanin-9-like [K06497]
- 116301989: tetraspanin-4-like [K06497]
- 116298596: tumor susceptibility gene 101 protein-like isoform X1 [K12183]
